A KEGG organism pathway
Organism: Solanum lycopersicum (tomato) (Eukaryotes > Plants > Eudicots > Nightshade family)
Projected from a reference pathway through KEGG orthologs, so not all of it need apply to this organism.

Reaction sequence 1
(1) Palmitoyl-CoA => trans-Hexadec-2-enoyl-CoA. Palmitoyl-CoA + FAD <=> trans-Hexadec-2-enoyl-CoA + FADH2 (R01279, EC 1.3.3.6, 1.3.8.7). Catalysed by acyl-CoA oxidase: 101265227, 101243641, 101248057, 101250354, Acx1B (778201), Acx1A (778338); acyl-CoA dehydrogenase: 101261954, 101267526.
(2) trans-Hexadec-2-enoyl-CoA <=> (S)-3-Hydroxyhexadecanoyl-CoA. (S)-3-Hydroxyhexadecanoyl-CoA <=> trans-Hexadec-2-enoyl-CoA + H2O (R04738, EC 4.2.1.17). Catalysed by enoyl-CoA hydratase: 101263745; enoyl-CoA hydratase/3-hydroxyacyl-CoA dehydrogenase: 101252256, 101263592, 101258102, 101259939, 101261255, 101248790.
(3) (S)-3-Hydroxyhexadecanoyl-CoA <=> 3-Oxopalmitoyl-CoA. (S)-3-Hydroxyhexadecanoyl-CoA + NAD+ <=> 3-Oxopalmitoyl-CoA + NADH + H+ (R04737, EC 1.1.1.211, 1.1.1.35). Catalysed by enoyl-CoA hydratase/3-hydroxyacyl-CoA dehydrogenase: 101252256, 101263592, 101258102, 101259939, 101261255, 101248790.
(4) 3-Oxopalmitoyl-CoA <=> Tetradecanoyl-CoA + Acetyl-CoA. Tetradecanoyl-CoA + Acetyl-CoA <=> CoA + 3-Oxopalmitoyl-CoA (R03991, EC 2.3.1.16). Catalysed by acetyl-CoA acyltransferase 1: ACAT4 (101262853), ACAT5 (101255924).
(5) Tetradecanoyl-CoA => trans-Tetradec-2-enoyl-CoA. Tetradecanoyl-CoA + FAD <=> trans-Tetradec-2-enoyl-CoA + FADH2 (R03990, EC 1.3.3.6, 1.3.8.7). Catalysed by acyl-CoA oxidase: 101265227, 101243641, 101248057, 101250354, Acx1B, Acx1A; acyl-CoA dehydrogenase: 101261954, 101267526.
(6) trans-Tetradec-2-enoyl-CoA <=> (S)-3-Hydroxytetradecanoyl-CoA. (S)-3-Hydroxytetradecanoyl-CoA <=> trans-Tetradec-2-enoyl-CoA + H2O (R04740, EC 4.2.1.17). Catalysed by enoyl-CoA hydratase: 101263745; enoyl-CoA hydratase/3-hydroxyacyl-CoA dehydrogenase: 101252256, 101263592, 101258102, 101259939, 101261255, 101248790.
(7) (S)-3-Hydroxytetradecanoyl-CoA <=> 3-Oxotetradecanoyl-CoA. (S)-3-Hydroxytetradecanoyl-CoA + NAD+ <=> 3-Oxotetradecanoyl-CoA + NADH (R04739, EC 1.1.1.211, 1.1.1.35). Catalysed by enoyl-CoA hydratase/3-hydroxyacyl-CoA dehydrogenase: 101252256, 101263592, 101258102, 101259939, 101261255, 101248790.
(8) 3-Oxotetradecanoyl-CoA <=> Lauroyl-CoA + Acetyl-CoA. Lauroyl-CoA + Acetyl-CoA <=> CoA + 3-Oxotetradecanoyl-CoA (R03858, EC 2.3.1.16). Catalysed by acetyl-CoA acyltransferase 1: ACAT4, ACAT5.
(9) Lauroyl-CoA => 2-trans-Dodecenoyl-CoA. Lauroyl-CoA + FAD <=> 2-trans-Dodecenoyl-CoA + FADH2 (R03857, EC 1.3.3.6, 1.3.8.7). Catalysed by acyl-CoA oxidase: 101265227, 101243641, 101248057, 101250354, Acx1B, Acx1A; acyl-CoA dehydrogenase: 101261954, 101267526.
(10) 2-trans-Dodecenoyl-CoA <=> (S)-3-Hydroxydodecanoyl-CoA. (S)-3-Hydroxydodecanoyl-CoA <=> 2-trans-Dodecenoyl-CoA + H2O (R04170, EC 4.2.1.17). Catalysed by enoyl-CoA hydratase: 101263745; enoyl-CoA hydratase/3-hydroxyacyl-CoA dehydrogenase: 101252256, 101263592, 101258102, 101259939, 101261255, 101248790.
(11) (S)-3-Hydroxydodecanoyl-CoA <=> 3-Oxododecanoyl-CoA. (S)-3-Hydroxydodecanoyl-CoA + NAD+ <=> 3-Oxododecanoyl-CoA + NADH + H+ (R04741, EC 1.1.1.211, 1.1.1.35). Catalysed by enoyl-CoA hydratase/3-hydroxyacyl-CoA dehydrogenase: 101252256, 101263592, 101258102, 101259939, 101261255, 101248790.
(12) 3-Oxododecanoyl-CoA <=> Decanoyl-CoA + Acetyl-CoA. Decanoyl-CoA + Acetyl-CoA <=> CoA + 3-Oxododecanoyl-CoA (R04742, EC 2.3.1.16). Catalysed by acetyl-CoA acyltransferase 1: ACAT4, ACAT5.
(13) Decanoyl-CoA => trans-Dec-2-enoyl-CoA. Decanoyl-CoA + FAD <=> trans-Dec-2-enoyl-CoA + FADH2 (R04754, EC 1.3.3.6, 1.3.8.7). Catalysed by acyl-CoA oxidase: 101265227, 101243641, 101248057, 101250354, Acx1B, Acx1A; acyl-CoA dehydrogenase: 101261954, 101267526.
(14) trans-Dec-2-enoyl-CoA <=> (S)-Hydroxydecanoyl-CoA. (S)-Hydroxydecanoyl-CoA <=> trans-Dec-2-enoyl-CoA + H2O (R04744, EC 4.2.1.17). Catalysed by enoyl-CoA hydratase: 101263745; enoyl-CoA hydratase/3-hydroxyacyl-CoA dehydrogenase: 101252256, 101263592, 101258102, 101259939, 101261255, 101248790.
(15) (S)-Hydroxydecanoyl-CoA <=> 3-Oxodecanoyl-CoA. (S)-Hydroxydecanoyl-CoA + NAD+ <=> 3-Oxodecanoyl-CoA + NADH + H+ (R04743, EC 1.1.1.211, 1.1.1.35). Catalysed by enoyl-CoA hydratase/3-hydroxyacyl-CoA dehydrogenase: 101252256, 101263592, 101258102, 101259939, 101261255, 101248790.
(16) 3-Oxodecanoyl-CoA <=> Octanoyl-CoA + Acetyl-CoA. Octanoyl-CoA + Acetyl-CoA <=> CoA + 3-Oxodecanoyl-CoA (R03778, EC 2.3.1.16). Catalysed by acetyl-CoA acyltransferase 1: ACAT4, ACAT5.
(17) Octanoyl-CoA => trans-Oct-2-enoyl-CoA. Octanoyl-CoA + FAD <=> trans-Oct-2-enoyl-CoA + FADH2 (R03777, EC 1.3.3.6, 1.3.8.7). Catalysed by acyl-CoA oxidase: 101265227, 101243641, 101248057, 101250354, Acx1B, Acx1A; acyl-CoA dehydrogenase: 101261954, 101267526.
(18) trans-Oct-2-enoyl-CoA <=> (S)-3-Hydroxyoctanoyl-CoA. (S)-3-Hydroxyoctanoyl-CoA <=> trans-Oct-2-enoyl-CoA + H2O (R04746, EC 4.2.1.17). Catalysed by enoyl-CoA hydratase: 101263745; enoyl-CoA hydratase/3-hydroxyacyl-CoA dehydrogenase: 101252256, 101263592, 101258102, 101259939, 101261255, 101248790.
(19) (S)-3-Hydroxyoctanoyl-CoA <=> 3-Oxooctanoyl-CoA. (S)-3-Hydroxyoctanoyl-CoA + NAD+ <=> 3-Oxooctanoyl-CoA + NADH + H+ (R04745, EC 1.1.1.211, 1.1.1.35). Catalysed by enoyl-CoA hydratase/3-hydroxyacyl-CoA dehydrogenase: 101252256, 101263592, 101258102, 101259939, 101261255, 101248790.
(20) 3-Oxooctanoyl-CoA <=> Hexanoyl-CoA + Acetyl-CoA. Hexanoyl-CoA + Acetyl-CoA <=> CoA + 3-Oxooctanoyl-CoA (R04747, EC 2.3.1.16). Catalysed by acetyl-CoA acyltransferase 1: ACAT4, ACAT5.
(21) Hexanoyl-CoA => trans-Hex-2-enoyl-CoA. Hexanoyl-CoA + FAD <=> trans-Hex-2-enoyl-CoA + FADH2 (R04751, EC 1.3.3.6, 1.3.8.7). Catalysed by acyl-CoA oxidase: 101265227, 101243641, 101248057, 101250354, Acx1B, Acx1A; acyl-CoA dehydrogenase: 101261954, 101267526.
(22) trans-Hex-2-enoyl-CoA <=> (S)-Hydroxyhexanoyl-CoA. (S)-Hydroxyhexanoyl-CoA <=> trans-Hex-2-enoyl-CoA + H2O (R04749, EC 4.2.1.17). Catalysed by enoyl-CoA hydratase: 101263745; enoyl-CoA hydratase/3-hydroxyacyl-CoA dehydrogenase: 101252256, 101263592, 101258102, 101259939, 101261255, 101248790.
(23) (S)-Hydroxyhexanoyl-CoA <=> 3-Oxohexanoyl-CoA. (S)-Hydroxyhexanoyl-CoA + NAD+ <=> 3-Oxohexanoyl-CoA + NADH + H+ (R04748, EC 1.1.1.211, 1.1.1.35). Catalysed by enoyl-CoA hydratase/3-hydroxyacyl-CoA dehydrogenase: 101252256, 101263592, 101258102, 101259939, 101261255, 101248790.
(24) 3-Oxohexanoyl-CoA <=> Butanoyl-CoA + Acetyl-CoA. Acetyl-CoA + Butanoyl-CoA <=> CoA + 3-Oxohexanoyl-CoA (R01177, EC 2.3.1.16, 2.3.1.9). Catalysed by acetyl-CoA C-acetyltransferase: ACAT2 (101256172), ACAT1 (101260435), ACAT3 (101262830); acetyl-CoA acyltransferase 1: ACAT4, ACAT5.
(25) Butanoyl-CoA => Crotonoyl-CoA. Butanoyl-CoA + FAD <=> FADH2 + Crotonoyl-CoA (R01175, EC 1.3.3.6, 1.3.8.7). Catalysed by acyl-CoA oxidase: 101265227, 101243641, 101248057, 101250354, Acx1B, Acx1A; acyl-CoA dehydrogenase: 101261954, 101267526.
(26) Crotonoyl-CoA <=> (S)-3-Hydroxybutanoyl-CoA. (S)-3-Hydroxybutanoyl-CoA <=> Crotonoyl-CoA + H2O (R03026, EC 4.2.1.17). Catalysed by enoyl-CoA hydratase: 101263745; enoyl-CoA hydratase/3-hydroxyacyl-CoA dehydrogenase: 101252256, 101263592, 101258102, 101259939, 101261255, 101248790.
(27) (S)-3-Hydroxybutanoyl-CoA <=> Acetoacetyl-CoA. (S)-3-Hydroxybutanoyl-CoA + NAD+ <=> Acetoacetyl-CoA + NADH + H+ (R01975, EC 1.1.1.35). Catalysed by enoyl-CoA hydratase/3-hydroxyacyl-CoA dehydrogenase: 101252256, 101263592, 101258102, 101259939, 101261255, 101248790.
(28) Acetoacetyl-CoA <=> Acetyl-CoA. 2 Acetyl-CoA <=> CoA + Acetoacetyl-CoA (R00238, EC 2.3.1.16, 2.3.1.9). Catalysed by acetyl-CoA C-acetyltransferase: ACAT2, ACAT1, ACAT3; acetyl-CoA acyltransferase 1: ACAT4, ACAT5.

Further reactions
  Hexadecanoic acid <=> Palmitoyl-CoA. ATP + Hexadecanoic acid + CoA <=> AMP + Palmitoyl-CoA + Diphosphate (R01280, EC 6.2.1.3). Catalysed by long-chain-fatty-acid---CoA ligase: 101255032, 101259379, 101262955, 101257097, 101249020, 101268145, 101244443, 101264646, 101246995, 101246288, 101255334, 101259176.
  cis,cis-3,6-Dodecadienoyl-CoA <=> trans,cis-Lauro-2,6-dienoyl-CoA (R04756, EC 5.3.3.8). Catalysed by Delta3-Delta2-enoyl-CoA isomerase: 101256710, 101257169, 101250512, 101256875.
  Primary alcohol <=> Aldehyde. Primary alcohol + NAD+ <=> Aldehyde + NADH + H+ (R00623, EC 1.1.1.1). Catalysed by alcohol dehydrogenase: 101249371, 101260960; S-(hydroxymethyl)glutathione dehydrogenase / alcohol dehydrogenase: 101244075, adh3b (101253280), 101251366, 101244369, 101246511, adh3a (101252984), ADH3 (100750249), 101245918; alcohol dehydrogenase class-P: ADH2 (544074), 101261114, 101249371, 101260960.
  Aldehyde <=> Fatty acid. Aldehyde + NAD+ + H2O <=> Fatty acid + NADH + H+ (R00631, EC 1.2.1.3). Catalysed by aldehyde dehydrogenase (NAD+): 104645747, 101247085, ALDH2B7a (101250104), ALD3H1 (101262822), ADH3F1a (101267634), 101250474, ADH2B7d (101254485), 101257095, 112940646; aldehyde dehydrogenase family 7 member A1: 101252968.
  Fatty acid => omega-Hydroxy fatty acid. Fatty acid + Oxygen + [Reduced NADPH---hemoprotein reductase] <=> omega-Hydroxy fatty acid + [Oxidized NADPH---hemoprotein reductase] + H2O (R01348, EC 1.14.14.80). Catalysed by long-chain fatty acid omega-monooxygenase: 101259447; long-chain fatty acid omega-monooxygenase: 101247053.

Name of this pathway: Fatty acid degradation - Solanum lycopersicum (tomato)
KEGG pathway sly00071
Class: Metabolism > Lipid metabolism

Modules complete in this genome
  beta-Oxidation, acyl-CoA synthesis (M00086)
  beta-Oxidation (M00087)
